MapMan bin: Protein homeostasis > proteolysis > serine-type peptidase activities > S8-class protease (subtilisin) families > protease (SBT5)
Species: Solanum tuberosum
Database: MapMan bin assignment (PLAZA 5.0)
Identifier: 19.4.2.1.5
Parent bin: Protein homeostasis > proteolysis > serine-type peptidase activities > S8-class protease (subtilisin) families

Genes assigned to this bin (3):
- LOC102582746 (CO(2)-response secreted protease-like)
- LOC102598868 (subtilisin-like protease SBT5.3)
- LOC102604810 (CO(2)-response secreted protease-like)
